Fatty acid beta-oxidation in Etheostoma spectabile

Class: Lipid metabolism. Proteins placed by automatic annotation (unreviewed entries).

Member: carnitine O-palmitoyltransferase (EC 2.3.1.21). Genes: FQN60_003217 (A0A5J5CLZ2)
  (R)-carnitine + hexadecanoyl-CoA = O-hexadecanoyl-(R)-carnitine + CoA [RHEA:12661]
Member: carnitine O-palmitoyltransferase (EC 2.3.1.21); carnitine O-octanoyltransferase (EC 2.3.1.137). Genes: FQN60_012583 (A0A5J5D3E1)
  (R)-carnitine + hexadecanoyl-CoA = O-hexadecanoyl-(R)-carnitine + CoA [RHEA:12661]
  octanoyl-CoA + (R)-carnitine = O-octanoyl-(R)-carnitine + CoA [RHEA:17177]
  4,8-dimethylnonanoyl-CoA + (R)-carnitine = O-4,8-dimethylnonanoyl-(R)-carnitine + CoA [RHEA:44860]
  decanoyl-CoA + (R)-carnitine = O-decanoyl-(R)-carnitine + CoA [RHEA:44828]
  (R)-carnitine + octadecanoyl-CoA = O-octadecanoyl-(R)-carnitine + CoA [RHEA:44840]
  (5Z)-tetradecenoyl-CoA + (R)-carnitine = O-(5Z)-tetradecenoyl-(R)-carnitine + CoA [RHEA:44852]
  dodecanoyl-CoA + (R)-carnitine = O-dodecanoyl-R-carnitine + CoA [RHEA:40279]
  eicosanoyl-CoA + (R)-carnitine = O-eicosanoyl-(R)-carnitine + CoA [RHEA:44844]
  (R)-carnitine + (9Z)-octadecenoyl-CoA = O-(9Z)-octadecenoyl-(R)-carnitine + CoA [RHEA:44856]
  tetradecanoyl-CoA + (R)-carnitine = O-tetradecanoyl-(R)-carnitine + CoA [RHEA:44832]
  (9Z)-tetradecenoyl-CoA + (R)-carnitine = O-(9Z)-tetradecenoyl-(R)-carnitine + CoA [RHEA:44848]
Member: carnitine O-palmitoyltransferase (EC 2.3.1.21). Genes: FQN60_014145 (A0A5J5DDA8)
  (R)-carnitine + hexadecanoyl-CoA = O-hexadecanoyl-(R)-carnitine + CoA [RHEA:12661]
  4,8-dimethylnonanoyl-CoA + (R)-carnitine = O-4,8-dimethylnonanoyl-(R)-carnitine + CoA [RHEA:44860]
Member: carnitine O-octanoyltransferase (EC 2.3.1.137). Genes: FQN60_016978 (A0A5J5DE70)
  octanoyl-CoA + (R)-carnitine = O-octanoyl-(R)-carnitine + CoA [RHEA:17177]
  4,8-dimethylnonanoyl-CoA + (R)-carnitine = O-4,8-dimethylnonanoyl-(R)-carnitine + CoA [RHEA:44860]
Other members. Genes: FQN60_018175 (A0A5J5DHM3)
